Organism: Corythaeola cristata. Proteins placed by automatic annotation (unreviewed entries).

Member: UDP-glucose--hexose-1-phosphate uridylyltransferase (EC 2.7.7.12). Genes: Galt (CORCRI_R12551, A0A851LGM0)
  alpha-D-galactose 1-phosphate + UDP-alpha-D-glucose = alpha-D-glucose 1-phosphate + UDP-alpha-D-galactose [RHEA:13989]
Member: UDP-glucose 4-epimerase (EC 5.1.3.2); UDP-N-acetylglucosamine 4-epimerase (EC 5.1.3.7). Genes: Gale_0 (CORCRI_R11898, A0A851M0T7), Gale_2 (CORCRI_R13543, A0A851M4K7)
  UDP-alpha-D-glucose = UDP-alpha-D-galactose [RHEA:22168]
  UDP-N-acetyl-alpha-D-glucosamine = UDP-N-acetyl-alpha-D-galactosamine [RHEA:20517]
Member: aldose 1-epimerase (EC 5.1.3.3). Genes: Galm (CORCRI_R07949, A0A851LI49)
  alpha-D-galactose = beta-D-galactose [RHEA:28675]

Pathway: galactose metabolism (carbohydrate metabolism) in Corythaeola cristata.
